Protein translocation > mitochondrion > outer mitochondrion membrane TOM translocation system > receptor component Tom22
Chenopodium quinoa, MapMan bin assignment (MapMan store resource 546)

Identifier: 23.2.1.2
Parent bin: Protein translocation > mitochondrion > outer mitochondrion membrane TOM translocation system

Genes assigned to this bin (3):
- aur62015270-ra
- aur62037221-ra
- aur62018067-ra
